MapMan bin: Amino acid metabolism > glutamate group amino acid biosynthesis > glutamate-derived amino acids > ornithine
Species: Cucumis sativus
Database: MapMan bin assignment (MapMan store resource 536)
Identifier: 4.1.1.1
Parent bin: Amino acid metabolism > glutamate group amino acid biosynthesis > glutamate-derived amino acids
Child terms with annotated genes: Amino acid metabolism > glutamate group amino acid biosynthesis > glutamate-derived amino acids > ornithine > N-acetylglutamate synthase (1); Amino acid metabolism > glutamate group amino acid biosynthesis > glutamate-derived amino acids > ornithine > N-acetylglutamate kinase (1); Amino acid metabolism > glutamate group amino acid biosynthesis > glutamate-derived amino acids > ornithine > N-acetylglutamate-5-phosphate reductase (1); Amino acid metabolism > glutamate group amino acid biosynthesis > glutamate-derived amino acids > ornithine > N2-acetylornithine aminotransferase (1); Amino acid metabolism > glutamate group amino acid biosynthesis > glutamate-derived amino acids > ornithine > N2-acetylornithine:glutamate acetyltransferase (1); Amino acid metabolism > glutamate group amino acid biosynthesis > glutamate-derived amino acids > ornithine > N2-acetylornithine deacetylase (2)

Amino acid metabolism > glutamate group amino acid biosynthesis > glutamate-derived amino acids > ornithine > N-acetylglutamate synthase (1):
csav3_6g044190

Amino acid metabolism > glutamate group amino acid biosynthesis > glutamate-derived amino acids > ornithine > N-acetylglutamate kinase (1):
- csav3_2g031570

Amino acid metabolism > glutamate group amino acid biosynthesis > glutamate-derived amino acids > ornithine > N-acetylglutamate-5-phosphate reductase (1):
- csav3_2g014210

Amino acid metabolism > glutamate group amino acid biosynthesis > glutamate-derived amino acids > ornithine > N2-acetylornithine aminotransferase (1):
csav3_7g032040

Amino acid metabolism > glutamate group amino acid biosynthesis > glutamate-derived amino acids > ornithine > N2-acetylornithine:glutamate acetyltransferase (1):
- csav3_3g035070

Amino acid metabolism > glutamate group amino acid biosynthesis > glutamate-derived amino acids > ornithine > N2-acetylornithine deacetylase (2):
csav3_3g049270 csav3_3g049280
